S-adenosyl-L-methionine biosynthesis in Candidatus Desulfofervidus auxilii

Class: Amino-acid biosynthesis. Proteins placed by automatic annotation (unreviewed entries).

Sub-pathway: S-adenosyl-L-methionine from L-methionine
Step 1 of 1: methionine adenosyltransferase (EC 2.5.1.6). Genes: metK (HS1_002061, A0A7U4QM30)
  L-methionine + ATP + H2O = S-adenosyl-L-methionine + phosphate + diphosphate [RHEA:21080]
